A KEGG organism pathway
Organism: Arachidicoccus ginsenosidivorans (Prokaryotes > Bacteria > Bacteroidota > Arachidicoccus)
Derived from the reference map by orthology, which does not show that the pathway is active here.

Reactions
* L-Alanine => L-Alanyl-tRNA. ATP + L-Alanine + tRNA(Ala) <=> AMP + Diphosphate + L-Alanyl-tRNA (R03038, EC 6.1.1.7). Catalysed by alanyl-tRNA synthetase: alaS (FSB73_10215).
* L-Arginine => L-Arginyl-tRNA(Arg). ATP + L-Arginine + tRNA(Arg) <=> AMP + Diphosphate + L-Arginyl-tRNA(Arg) (R03646, EC 6.1.1.19). Catalysed by arginyl-tRNA synthetase: FSB73_19220.
* L-Asparagine => L-Asparaginyl-tRNA(Asn). ATP + L-Asparagine + tRNA(Asn) <=> AMP + Diphosphate + L-Asparaginyl-tRNA(Asn) (R03648, EC 6.1.1.22). Catalysed by asparaginyl-tRNA synthetase: asnS (FSB73_10245).
* L-Asparaginyl-tRNA(Asn) => L-Aspartyl-tRNA(Asn). L-Asparaginyl-tRNA(Asn) + L-Glutamate + Orthophosphate + ADP <=> L-Aspartyl-tRNA(Asn) + L-Glutamine + ATP + H2O (R04212, EC 6.3.5.6). Catalysed by aspartyl-tRNA(Asn)/glutamyl-tRNA(Gln) amidotransferase subunit A: gatA (FSB73_05030); aspartyl-tRNA(Asn)/glutamyl-tRNA(Gln) amidotransferase subunit C: gatC (FSB73_06420).
* L-Cysteine => L-Cysteinyl-tRNA(Cys). ATP + L-Cysteine + tRNA(Cys) <=> AMP + Diphosphate + L-Cysteinyl-tRNA(Cys) (R03650, EC 6.1.1.16). Catalysed by cysteinyl-tRNA synthetase: FSB73_08495.
* L-Glutamine => Glutaminyl-tRNA. ATP + L-Glutamine + tRNA(Gln) <=> AMP + Diphosphate + Glutaminyl-tRNA (R03652, EC 6.1.1.18). Catalysed by glutaminyl-tRNA synthetase: FSB73_15730.
* Glutaminyl-tRNA => L-Glutamyl-tRNA(Gln). Glutaminyl-tRNA + L-Glutamate + Orthophosphate + ADP <=> L-Glutamyl-tRNA(Gln) + L-Glutamine + ATP + H2O (R03905, EC 6.3.5.7). Catalysed by aspartyl-tRNA(Asn)/glutamyl-tRNA(Gln) amidotransferase subunit A: gatA; aspartyl-tRNA(Asn)/glutamyl-tRNA(Gln) amidotransferase subunit C: gatC.
* L-Histidine => L-Histidyl-tRNA(His). ATP + L-Histidine + tRNA(His) <=> AMP + Diphosphate + L-Histidyl-tRNA(His) (R03655, EC 6.1.1.21). Catalysed by histidyl-tRNA synthetase: FSB73_16880.
* L-Leucine => L-Leucyl-tRNA. ATP + L-Leucine + tRNA(Leu) <=> AMP + Diphosphate + L-Leucyl-tRNA (R03657, EC 6.1.1.4). Catalysed by leucyl-tRNA synthetase: FSB73_04695.
* L-Lysine => L-Lysyl-tRNA. ATP + L-Lysine + tRNA(Lys) <=> AMP + Diphosphate + L-Lysyl-tRNA (R03658, EC 6.1.1.6). Catalysed by lysyl-tRNA synthetase, class II: lysS (FSB73_04080).
* L-Methionine => L-Methionyl-tRNA. ATP + L-Methionine + tRNA(Met) <=> AMP + Diphosphate + L-Methionyl-tRNA (R03659, EC 6.1.1.10). Catalysed by methionyl-tRNA synthetase: metG (FSB73_12615).
* L-Methionyl-tRNA + 10-Formyltetrahydrofolate <=> Tetrahydrofolate + N-Formylmethionyl-tRNA (R03940, EC 2.1.2.9). Catalysed by methionyl-tRNA formyltransferase: FSB73_14155.
* L-Phenylalanine => L-Phenylalanyl-tRNA(Phe). ATP + L-Phenylalanine + tRNA(Phe) <=> AMP + Diphosphate + L-Phenylalanyl-tRNA(Phe) (R03660, EC 6.1.1.20). Catalysed by phenylalanyl-tRNA synthetase alpha chain: pheS (FSB73_10030).
* L-Proline => L-Prolyl-tRNA(Pro). ATP + L-Proline + tRNA(Pro) <=> AMP + Diphosphate + L-Prolyl-tRNA(Pro) (R03661, EC 6.1.1.15). Catalysed by prolyl-tRNA synthetase: FSB73_13760.
* L-Serine => L-Seryl-tRNA(Ser). ATP + L-Serine + tRNA(Ser) <=> AMP + Diphosphate + L-Seryl-tRNA(Ser) (R03662, EC 6.1.1.11). Catalysed by seryl-tRNA synthetase: serS (FSB73_09985).
* L-Threonine => L-Threonyl-tRNA(Thr). ATP + L-Threonine + tRNA(Thr) <=> AMP + Diphosphate + L-Threonyl-tRNA(Thr) (R03663, EC 6.1.1.3). Catalysed by threonyl-tRNA synthetase: thrS (FSB73_16120).
* L-Tryptophan => L-Tryptophanyl-tRNA(Trp). ATP + L-Tryptophan + tRNA(Trp) <=> AMP + Diphosphate + L-Tryptophanyl-tRNA(Trp) (R03664, EC 6.1.1.2). Catalysed by tryptophanyl-tRNA synthetase: trpS (FSB73_01720).
* L-Valine => L-Valyl-tRNA(Val). ATP + L-Valine + tRNA(Val) <=> AMP + Diphosphate + L-Valyl-tRNA(Val) (R03665, EC 6.1.1.9). Catalysed by valyl-tRNA synthetase: FSB73_01595.
* L-Aspartate => L-Aspartyl-tRNA(Asp). tRNA(Asp) + L-Aspartate + ATP <=> L-Aspartyl-tRNA(Asp) + Diphosphate + AMP (R05577, EC 6.1.1.12). Catalysed by aspartyl-tRNA synthetase: aspS (FSB73_15505).
* L-Glutamate => L-Glutamyl-tRNA(Glu). tRNA(Glu) + L-Glutamate + ATP <=> L-Glutamyl-tRNA(Glu) + Diphosphate + AMP (R05578, EC 6.1.1.17). Catalysed by glutamyl-tRNA synthetase: FSB73_10825.
* L-Serine => L-Seryl-tRNA(Sec). ATP + L-Serine + tRNA(Sec) <=> AMP + Diphosphate + L-Seryl-tRNA(Sec) (R08218, EC 6.1.1.11). Catalysed by seryl-tRNA synthetase: serS.

Other genes on the map
* FSB73_00670: tRNA-Ala [K14218]
* FSB73_06130: tRNA-Ala [K14218]
* FSB73_19145: tRNA-Ala [K14218]
* FSB73_11850: tRNA-Ala [K14218]
* FSB73_15115: tRNA-Arg [K14219]
* FSB73_15915: tRNA-Arg [K14219]
* FSB73_18615: tRNA-Arg [K14219]
* FSB73_01905: tRNA-Arg [K14219]
* FSB73_19015: tRNA-Asn [K14220]
* FSB73_19005: tRNA-Asn [K14220]
* FSB73_19000: tRNA-Asp [K14221]
* FSB73_19010: tRNA-Asp [K14221]
* FSB73_01575: tRNA-Cys [K14222]
* FSB73_10410: tRNA-Gln [K14223]
* FSB73_02405: tRNA-Gln [K14223]
* FSB73_08855: tRNA-Glu [K14224]
* FSB73_01510: tRNA-Gly [K14225]
* FSB73_15140: tRNA-Gly [K14225]
* FSB73_04035: tRNA-Gly [K14225]
* FSB73_03835: tRNA-His [K14226]
* FSB73_00675: tRNA-Ile [K14227]
* FSB73_06135: tRNA-Ile [K14227]
* FSB73_11845: tRNA-Ile [K14227]
* FSB73_05450: tRNA-Leu [K14228]
* FSB73_17040: tRNA-Leu [K14228]
* FSB73_15145: tRNA-Leu [K14228]
* FSB73_06410: tRNA-Leu [K14228]
* FSB73_08840: tRNA-Leu [K14228]
* FSB73_05960: tRNA-Lys [K14229]
* FSB73_02085: tRNA-Lys [K14229]
* FSB73_15445: tRNA-Met [K14230]
* FSB73_13030: tRNA-Met [K14230]
* FSB73_07900: tRNA-Met [K14230]
* FSB73_12120: tRNA-Phe [K14231]
* FSB73_04325: tRNA-Pro [K14232]
* FSB73_17800: tRNA-Pro [K14232]
* FSB73_08685: tRNA-OTHER [K14232]
* FSB73_07410: tRNA-Ser [K14233]
* FSB73_18245: tRNA-Ser [K14233]
* FSB73_03405: tRNA-Ser [K14233]
* FSB73_04025: tRNA-Thr [K14234]
* FSB73_04040: tRNA-Thr [K14234]
* FSB73_04880: tRNA-Thr [K14234]
* FSB73_04050: tRNA-Trp [K14235]
* FSB73_04030: tRNA-Tyr [K14236]
* FSB73_02845: tRNA-Val [K14237]
* FSB73_12235: tRNA-Val [K14237]

The pathway described above: Aminoacyl-tRNA biosynthesis - Arachidicoccus ginsenosidivorans
KEGG pathway agi00970
Class: Genetic Information Processing > Translation
